Chromatin organisation > DNA methylation > RNA-directed DNA methylation (RdDM) pathway > downstream SUVH-DNAJ methylation reader complex
Trochodendron aralioides, MapMan bin assignment (PLAZA 5.0)

Identifier: 12.5.1.16
Parent bin: Chromatin organisation > DNA methylation > RNA-directed DNA methylation (RdDM) pathway
Child terms with annotated genes: Chromatin organisation > DNA methylation > RNA-directed DNA methylation (RdDM) pathway > downstream SUVH-DNAJ methylation reader complex > methylated DNA binding component SUVH1/3 (2); Chromatin organisation > DNA methylation > RNA-directed DNA methylation (RdDM) pathway > downstream SUVH-DNAJ methylation reader complex > chaperone component DNAJ1/2 (4)

Chromatin organisation > DNA methylation > RNA-directed DNA methylation (RdDM) pathway > downstream SUVH-DNAJ methylation reader complex > methylated DNA binding component SUVH1/3 (2):
TAR369G0198, TAR563G0001

Chromatin organisation > DNA methylation > RNA-directed DNA methylation (RdDM) pathway > downstream SUVH-DNAJ methylation reader complex > chaperone component DNAJ1/2 (4):
- TAR381G1279
- TAR625G0954
- TAR628G0656
- TAR376G0389
